# Wnt signaling pathway - Drosophila erecta
KEGG pathway der04310
Organism: Drosophila erecta (Eukaryotes > Animals > Insects > Diptera)
Projected from a reference pathway through KEGG orthologs, so not all of it need apply to this organism.
Class: Environmental Information Processing > Signal transduction

Interactions and regulation (reference wiring, genes placed by orthology):
  Key: -> activation, -| inhibition, => induced expression, =| repressed expression, --- binding, -+- dissociation, ..> indirect effect, -/- lost interaction, ... state change.
  por -> Wnt5 group (Wnt5, Wnt6, Wnt2, wntD, Wnt10, wg)
  Wnt5 group -> fz4 group (fz4, fz, 6545252 [FZD5_8], 6555521 [FZDN]); arr
  arr --- fz4 group
  fz4 group ..> dsh
  dsh -| sgg/6554747 [GSK3B]
  dsh --- CkIIalpha group (CkIIalpha, CkIIbeta2, CkIIbeta, Ssl)
  sgg/6554747 [GSK3B] -| arm (phosphorylation)
  arm -> pan
  pan => Myc; Jra; 6550709 [CCND2]
  Notum -| Wnt5 group
  Pka-C1/Pka-C2/6555152 [PKA] --- Psn
  Pka-C1/Pka-C2/6555152 [PKA] -| sgg/6554747 [GSK3B]
  Pka-C1/Pka-C2/6555152 [PKA] phosphorylates arm
  Psn -> arm
  CkIalpha group (CkIalpha, 6549244 [CSNK1A], 6551264 [CSNK1A], 6552399 [CSNK1A]) --- Axn; arm
  Axn --- dco; dsh; sgg/6554747 [GSK3B]; Apc2/6555100 [APC]; arm
  Apc2/6555100 [APC] --- arm; dsh
  6549907 [LZTS2] -| arm
  Tak1/6553652 [MAP3K7]/6554796 [MAP3K7] phosphorylates nmo
  nmo -| pan (phosphorylation)
  Sirt1 -| arm
  pont --- pan; arm
  Med -> pan
  nej --- pan
  shf -| Wnt5 group
  nkd -> dsh
  nkd -| dsh
  dsh ..> Rac1 group (Rac1, Rac2, RhoL, Mtl)
  dsh --- Vang; pk/esn
  pk/esn --- Vang
  Rac1 group -> bsk
  Apc2/6555100 [APC] --- SkpA group (SkpA, 26526352 [SKP1], 6546907 [SKP1], 6547813 [SKP1], 6547943 [SKP1], 6550456 [SKP1])
  SkpA group --- ebi
  ebi --- Apc2/6555100 [APC]
  ebi ubiquitinates arm
  sinah/sina --- 6551597 [CACYBP]; arm
  6551597 [CACYBP] --- SkpA group
  slmb ubiquitinates arm
  slmb --- SkpA group
  SkpA group --- Cul1/6545019 [CUL1]
  Cul1/6545019 [CUL1] --- Roc1b/Roc1a
  CtBP -| pan
  gro -| pan
  p120ctn -| pan
  Rho1 ..> bsk
  Rho1 -+- DAAM
  DAAM --- dsh
  fz4 group --- dlp; Ror; dnt/drl
  Wnt5 -> fz4 group
  fz4 group ..> Plc21C/norpA
  Plc21C/norpA is linked to CaMKII, Pp2B-14D group (Pp2B-14D, 6554921 [PPP3C], CanA-14F, 6550893 [PPP3R], 6542253 [PPP3R]) and Pkc53E via Calcium cation

Genes:
  por (6550117): protein-serine O-palmitoleoyltransferase porcupine [K00181; EC 2.3.1.250]
  wg (6543349): protein wingless [K03209]
  Wnt5 (6550249): protein Wnt-5 [K00444]
  Wnt6 (6542672): protein Wnt-6 [K00445]
  Wnt2 (6542264): protein Wnt-2 isoform X1 [K00572]
  wntD (6553201): wnt inhibitor of Dorsal protein [K00714]
  Wnt10 (6543046): protein Wnt-10b [K01357]
  Notum (6544869): palmitoleoyl-protein carboxylesterase NOTUM [K19882; EC 3.1.1.98]
  shf (6551538): protein shifted isoform X4 [K01691]
  dally (6545518): division abnormally delayed protein [K02306]
  rk (6543498): leucine-rich repeat-containing G-protein coupled receptor 4 [K08399]
  fz (6545871): frizzled [K02432]
  fz4 (6551715): frizzled-4 [K02354]
  6545252: frizzled-2 [K02375]
  6555521: frizzled-3 [K04690]
  arr (6549641): low-density lipoprotein receptor-related protein 6 [K03068]
  dco (6554918): discs overgrown protein kinase [K08960; EC 2.7.11.1]
  dsh (6551427): segment polarity protein dishevelled [K02353]
  CkIIalpha (6544655): casein kinase II subunit alpha isoform X2 [K03097; EC 2.7.11.1]
  CkIIbeta2 (6547594): casein kinase II subunit beta' isoform X1 [K03115]
  CkIIbeta (6551262): casein kinase II subunit beta isoform X7 [K03115]
  Ssl (6548070): suppressor-of-stellate-like protein [K03115]
  nkd (6545356): protein naked cuticle isoform X1 [K03213]
  6554747: putative glycogen synthase kinase-3 homolog [K03083; EC 2.7.11.26]
  sgg (6555519): uncharacterized protein LOC6555519 isoform X1 [K03083; EC 2.7.11.26]
  arm (6555652): armadillo segment polarity protein isoform X1 [K02105]
  Axn (6554369): axin isoform X2 [K02157]
  6555100: adenomatous polyposis coli protein [K02085]
  Apc2 (6555019): adenomatous polyposis coli homolog [K02085]
  6549244: casein kinase I [K08957; EC 2.7.11.1]
  CkIalpha (6551123): casein kinase I [K08957; EC 2.7.11.1]
  6551264: casein kinase I [K08957; EC 2.7.11.1]
  6552399: casein kinase I [K08957; EC 2.7.11.1]
  pan (6555877): protein pangolin, isoforms A/H/I/S isoform X6 [K04491]
  6549907: mediator of RNA polymerase II transcription subunit 15 [K26471]
  Cby (6554376): protein chibby homolog 1 [K23402]
  6553098: colorectal mutant cancer protein isoform X2 [K26734]
  Sirt1 (6541429): NAD-dependent histone deacetylase sirtuin-1 [K11411; EC 2.3.1.286]
  CtBP (6552576): C-terminal-binding protein isoform X4 [K04496; EC 1.1.1.428]
  gro (6554410): protein groucho isoform X1 [K04497]
  p120ctn (26526228): catenin delta-2 [K23491]
  nej (6551725): histone acetyltransferase p300 isoform X2 [K04498; EC 2.3.1.48]
  pont (6552051): ruvB-like helicase 1 [K04499; EC 5.6.2.4]
  Med (6554734): mothers against decapentaplegic homolog 4 isoform X1 [K04501]
  Smox (6550310): mothers against decapentaplegic homolog 3 [K23605]
  Tak1 (6549783): mitogen-activated protein kinase kinase kinase 7 isoform X1 [K04427; EC 2.7.11.25]
  6553652: putative mitogen-activated protein kinase kinase kinase 7-like [K04427; EC 2.7.11.25]
  6554796: mitogen-activated protein kinase kinase kinase 7 [K04427; EC 2.7.11.25]
  nmo (6544158): serine/threonine-protein kinase NLK isoform X1 [K04468; EC 2.7.11.24]
  Myc (6550855): myc protein [K04377]
  Jra (6541513): LOW QUALITY PROTEIN: transcription factor AP-1 [K04448]
  6550709: G1/S-specific cyclin-D2 [K10151]
  Psn (6545885): presenilin homolog isoform X2 [K04505; EC 3.4.23.-]
  Pka-C1 (6540831): cAMP-dependent protein kinase catalytic subunit [K04345; EC 2.7.11.11]
  Pka-C2 (6555151): protein kinase DC1 isoform X1 [K04345; EC 2.7.11.11]
  6555152: protein kinase DC1 [K04345; EC 2.7.11.11]
  sinah (6544147): probable E3 ubiquitin-protein ligase sinah [K04506; EC 2.3.2.27]
  sina (6544148): E3 ubiquitin-protein ligase sina [K04506; EC 2.3.2.27]
  6551597: calcyclin-binding protein [K04507]
  26526352: E3 ubiquitin ligase complex SCF subunit scon-3 [K03094]
  6546907: S-phase kinase-associated protein 1 [K03094]
  6547813: S-phase kinase-associated protein 1 [K03094]
  6547943: S-phase kinase-associated protein 1 [K03094]
  6550456: S-phase kinase-associated protein 1 [K03094]
  SkpA (6555691): S-phase kinase-associated protein 1 [K03094]
  ebi (6540822): F-box-like/WD repeat-containing protein ebi [K04508]
  slmb (6553494): beta-TrCP [K03362]
  Cul1 (6540969): cullin homolog 1 [K03347]
  6545019: cullin homolog 1 [K03347]
  Roc1b (6545155): RING-box protein 1B [K03868; EC 2.3.2.32]
  Roc1a (6555510): RING-box protein 1A isoform X2 [K03868; EC 2.3.2.32]
  dlp (6545838): glypican-6 [K08110]
  Ror (6543154): tyrosine-protein kinase transmembrane receptor Ror [K05122; EC 2.7.10.1]
  dnt (6549450): tyrosine-protein kinase Dnt isoform X1 [K05128; EC 2.7.10.1]
  drl (6549150): tyrosine-protein kinase Drl [K05128; EC 2.7.10.1]
  Vang (6541052): vang-like protein 1 isoform X2 [K04510]
  pk (6543079): protein prickle isoform X1 [K04511]
  esn (6542395): protein espinas [K04511]
  DAAM (6555570): disheveled-associated activator of morphogenesis 1 isoform X2 [K04512]
  Rho1 (6548768): ras-like GTP-binding protein Rho1 [K04513]
  Rac1 (6545580): ras-related protein Rac1 [K04392]
  Rac2 (6544305): ras-related protein Rac2 [K04392]
  RhoL (6551869): ras-like GTP-binding protein RhoL [K04392]
  Mtl (6554510): ras-related C3 botulinum toxin substrate 1 [K04392]
  bsk (6543257): stress-activated protein kinase JNK [K04440; EC 2.7.11.24]
  Plc21C (6543319): 1-phosphatidylinositol 4,5-bisphosphate phosphodiesterase classes I and II isoform X1 [K05858; EC 3.1.4.11]
  norpA (6551005): 1-phosphatidylinositol 4,5-bisphosphate phosphodiesterase isoform X1 [K05858; EC 3.1.4.11]
  CaMKII (6555827): calcium/calmodulin-dependent protein kinase type II alpha chain isoform X1 [K04515; EC 2.7.11.17]
  Pp2B-14D (6549667): serine/threonine-protein phosphatase 2B catalytic subunit 2 [K04348; EC 3.1.3.16]
  6554921: serine/threonine-protein phosphatase 2B catalytic subunit 1 isoform X1 [K04348; EC 3.1.3.16]
  CanA-14F (6549668): serine/threonine-protein phosphatase 2B catalytic subunit 3 [K04348; EC 3.1.3.16]
  6550893: calcineurin subunit B type 1 [K06268]
  6542253: calcineurin subunit B type 2 [K06268]
  Pkc53E (6547961): protein kinase C, brain isozyme isoform X1 [K02677; EC 2.7.11.13]
